Murein Recycling in Bacillus selenitireducens MLS10
Subsystem of EMBL GEMs Bacillus selenitireducens MLS10, a genome-scale metabolic model of Bacillus selenitireducens MLS10. It holds 18 reactions and 7 genes.
The model file names no subsystems; reactions are grouped by the subsystem or pathway that their identifiers have in BiGG, VMH, KEGG or MetaCyc, so a group may be only a fragment of its pathway.

1. Murein L,D-endopeptidase (murein3px3p) (periplasm)
   H2O + Two disacharide linked murein units, tripeptide crosslinked tripeptide (A2pm->A2pm) (middle of chain) => Two linked disacharide tripeptide murein units (uncrosslinked, middle of chain)  (periplasm)
   Genes: WP_013172266.1 or WP_013172726.1 or WP_013174189.1

2. Murein lytic transglycosylase (murein3p3p) (periplasm)
   Two linked disacharide tripeptide murein units (uncrosslinked, middle of chain) => 2 N-Acetyl-D-glucosamine(anhydrous)N-Acetylmuramyl-tripeptide  (periplasm)
   Genes: WP_083769633.1

3. GlcNAc-anhMurNAc tripeptide transport in via proton symport (periplasm)
   N-Acetyl-D-glucosamine(anhydrous)N-Acetylmuramyl-tripeptide [periplasm] + H+ [periplasm] => N-Acetyl-D-glucosamine(anhydrous)N-Acetylmuramyl-tripeptide [cytosol] + H+ [cytosol]

4. N-Acetyl-D-glucosamine(anhydrous)N-Acetylmuramyl-tripeptide amidase
   N-Acetyl-D-glucosamine(anhydrous)N-Acetylmuramyl-tripeptide + H2O => L-alanine-D-glutamate-meso-2,6-diaminoheptanedioate + N-Acetyl-D-glucosamine(anhydrous)N-Acetylmuramic acid  (cytosol)
   Genes: WP_013173967.1

5. UDP-N-acetylmuramate:L-alanyl-gamma-D-glutamyl-meso-diaminopimelate ligase
   L-alanine-D-glutamate-meso-2,6-diaminoheptanedioate + ATP + UDP-N-acetylmuramate => ADP + H+ + Phosphate + UDP-N-acetylmuramoyl-L-alanyl-D-gamma-glutamyl-meso-2,6-diaminopimelate  (cytosol)

6. N-Acetyl-D-glucosamine(anhydrous)N-Acetylmuramyl beta -1,4-N-acetylglucosaminidase
   N-Acetyl-D-glucosamine(anhydrous)N-Acetylmuramic acid + H2O => N-Acetyl-D-glucosamine + 1,6-anhydrous-N-Acetylmuramate  (cytosol)
   Genes: WP_013171170.1

7. N-acetylglucosamine kinase, EC 2.7.1.59
   N-Acetyl-D-glucosamine + ATP => N-Acetyl-D-glucosamine 6-phosphate + ADP + H+  (cytosol)

8. 1,6-anhydrous-N-Acetylmuramate kinase
   1,6-anhydrous-N-Acetylmuramate + ATP + H2O => N-acetylmuramate 6-phosphate + ADP + H+  (cytosol)
   Genes: WP_013171172.1

9. N-Acetyl-D-glucosamine(anhydrous)N-Acetylmuramyl-tripeptide beta -1,4-N-acetylglucosaminidase
   N-Acetyl-D-glucosamine(anhydrous)N-Acetylmuramyl-tripeptide + H2O => N-Acetyl-D-glucosamine + 1,6-anhydrous-N-Acetylmuramyl-tripeptide  (cytosol)
   Genes: WP_013171170.1

10. Anhydrous-N-Acetylmuramyl-tripeptide amidase
   1,6-anhydrous-N-Acetylmuramyl-tripeptide + H2O => L-alanine-D-glutamate-meso-2,6-diaminoheptanedioate + 1,6-anhydrous-N-Acetylmuramate  (cytosol)
   Genes: WP_013173967.1

11. Murein L,D-endopeptidase (murein5px3p) (periplasm)
   H2O + Two disacharide linked murein units, pentapeptide corsslinked tripeptide (A2pm->A2pm) (middle of chain) => Two linked disacharide pentapeptide and tripeptide murein units (uncrosslinked, middle of chain)  (periplasm)
   Genes: WP_013172266.1 or WP_013172726.1 or WP_013174189.1

12. Murein lytic transglycosylase (murein4p4p) (periplasm)
   Two linked disacharide tetrapeptide murein units (uncrosslinked, middle of chain) => 2 N-Acetyl-D-glucosamine(anhydrous)N-Acetylmuramyl-tetrapeptide  (periplasm)
   Genes: WP_083769633.1

13. GlcNAc-anhMurNAc tetrapeptide transport in via proton symport (periplasm)
   N-Acetyl-D-glucosamine(anhydrous)N-Acetylmuramyl-tetrapeptide [periplasm] + H+ [periplasm] => N-Acetyl-D-glucosamine(anhydrous)N-Acetylmuramyl-tetrapeptide [cytosol] + H+ [cytosol]

14. N-Acetyl-D-glucosamine(anhydrous)N-Acetylmuramyl-tetrapeptide amidase
   N-Acetyl-D-glucosamine(anhydrous)N-Acetylmuramyl-tetrapeptide + H2O => L-alanine-D-glutamate-meso-2,6-diaminoheptanedioate-D-alanine + N-Acetyl-D-glucosamine(anhydrous)N-Acetylmuramic acid  (cytosol)
   Genes: WP_013173967.1

15. Tetrapeptide L,D-carboxypeptidase
   L-alanine-D-glutamate-meso-2,6-diaminoheptanedioate-D-alanine + H2O => L-alanine-D-glutamate-meso-2,6-diaminoheptanedioate + D-Alanine  (cytosol)

16. N-Acetyl-D-glucosamine(anhydrous)N-Acetylmuramyl-tetrapeptide beta -1,4-N-acetylglucosaminidase
   N-Acetyl-D-glucosamine(anhydrous)N-Acetylmuramyl-tetrapeptide + H2O => N-Acetyl-D-glucosamine + 1,6-anhydrous-N-Acetylmuramyl-tetrapeptide  (cytosol)
   Genes: WP_013171170.1

17. Anhydrous-N-Acetylmuramyl-tetrapeptide amidase
   1,6-anhydrous-N-Acetylmuramyl-tetrapeptide + H2O => L-alanine-D-glutamate-meso-2,6-diaminoheptanedioate-D-alanine + 1,6-anhydrous-N-Acetylmuramate  (cytosol)
   Genes: WP_013173967.1

18. Murein lytic transglycosylase (murein4p3p) (periplasm)
   Two linked disacharide tetrapeptide and tripeptide murein units (uncrosslinked, middle of chain) => N-Acetyl-D-glucosamine(anhydrous)N-Acetylmuramyl-tripeptide + N-Acetyl-D-glucosamine(anhydrous)N-Acetylmuramyl-tetrapeptide  (periplasm)
   Genes: WP_083769633.1